A KEGG organism pathway
Organism: Kitasatospora setae (Prokaryotes > Bacteria > Actinomycetota > Kitasatospora)
Projected from a reference pathway through KEGG orthologs, so not all of it need apply to this organism.

[Reaction sequence 1]
1) Ammonia => L-Glutamine. ATP + L-Glutamate + Ammonia <=> ADP + Orthophosphate + L-Glutamine (R00253, EC 6.3.1.2). Catalysed by glutamine synthetase: glnA3 (KSE_04110), glnA1 (KSE_22320), glnA2 (KSE_23450), glnII (KSE_56110), KSE_56570.
2) L-Glutamine => Carbamoyl phosphate. 2 ATP + L-Glutamine + HCO3- + H2O <=> 2 ADP + Orthophosphate + L-Glutamate + Carbamoyl phosphate (R00575, EC 6.3.5.5). Catalysed by carbamoyl-phosphate synthase large subunit: KSE_08120, carB (KSE_13900); carbamoyl-phosphate synthase small subunit: carA (KSE_13910).
3) Carbamoyl phosphate => L-Citrulline. Carbamoyl phosphate + L-Ornithine <=> Orthophosphate + L-Citrulline (R01398, EC 2.1.3.3). Catalysed by ornithine carbamoyltransferase: argF (KSE_26480).
4) L-Citrulline => N-(L-Arginino)succinate. ATP + L-Citrulline + L-Aspartate <=> AMP + Diphosphate + N-(L-Arginino)succinate (R01954, EC 6.3.4.5). Catalysed by argininosuccinate synthase: argG (KSE_14860).
5) N-(L-Arginino)succinate => L-Arginine. N-(L-Arginino)succinate <=> Fumarate + L-Arginine (R01086, EC 4.3.2.1). Catalysed by argininosuccinate lyase: argH (KSE_14850).
6) L-Arginine => CO2 + Ammonia. L-Arginine + 2 H2O <=> L-Ornithine + CO2 + 2 Ammonia (R13308, EC 3.5.3.27). Catalysed by arginine dihydrolase: KSE_07370, KSE_17770.

[Reaction sequence 2]
1) L-Glutamate => N-Acetyl-L-glutamate. Acetyl-CoA + L-Glutamate <=> CoA + N-Acetyl-L-glutamate (R00259, EC 2.3.1.1). Catalysed by amino-acid N-acetyltransferase: KSE_34100; glutamate N-acetyltransferase / amino-acid N-acetyltransferase: argJ (KSE_14900); N-acetylglutamate synthase: KSE_48410.
2) N-Acetyl-L-glutamate => N-Acetyl-L-glutamate 5-phosphate. ATP + N-Acetyl-L-glutamate <=> ADP + N-Acetyl-L-glutamate 5-phosphate (R02649, EC 2.7.2.8). Catalysed by acetylglutamate kinase: argB (KSE_14890).
3) N-Acetyl-L-glutamate 5-phosphate => N-Acetyl-L-glutamate 5-semialdehyde. N-Acetyl-L-glutamate 5-semialdehyde + Orthophosphate + NADP+ <=> N-Acetyl-L-glutamate 5-phosphate + NADPH + H+ (R03443, EC 1.2.1.38). Catalysed by N-acetyl-gamma-glutamyl-phosphate reductase: argC (KSE_14910).
4) N-Acetyl-L-glutamate 5-semialdehyde => N-Acetylornithine. N-Acetylornithine + 2-Oxoglutarate <=> N-Acetyl-L-glutamate 5-semialdehyde + L-Glutamate (R02283, EC 2.6.1.11). Catalysed by acetylornithine/N-succinyldiaminopimelate aminotransferase: argD (KSE_14880), KSE_20960.
5) N-Acetylornithine <=> L-Ornithine. N-Acetylornithine + L-Glutamate <=> L-Ornithine + N-Acetyl-L-glutamate (R02282, EC 2.3.1.35). Catalysed by glutamate N-acetyltransferase / amino-acid N-acetyltransferase: argJ.

[Further reactions]
* L-Glutamate <=> Ammonia. L-Glutamate + NAD+ + H2O <=> 2-Oxoglutarate + Ammonia + NADH + H+ (R00243, EC 1.4.1.2). Catalysed by glutamate dehydrogenase: gdh (KSE_28940).
* L-Glutamate <=> Ammonia. L-Glutamate + NADP+ + H2O <=> 2-Oxoglutarate + Ammonia + NADPH + H+ (R00248, EC 1.4.1.4). Catalysed by glutamate dehydrogenase (NADP+): gdhA (KSE_03840).
* L-Arginine <=> L-Citrulline. L-Arginine + H2O <=> L-Citrulline + Ammonia (R00552, EC 3.5.3.6). Catalysed by arginine deiminase: arcA (KSE_42230).
* L-Glutamine => Ammonia. L-Glutamine + H2O <=> L-Glutamate + Ammonia (R00256, EC 3.5.1.2, 6.3.5.5). Catalysed by glutaminase: glsA (KSE_45910); carbamoyl-phosphate synthase large subunit: KSE_08120, carB; carbamoyl-phosphate synthase small subunit: carA; phosphoribosylformylglycinamidine synthase subunit PurQ / glutaminase: purQ (KSE_38460).
* Urea <=> Urea-1-carboxylate. ATP + Urea + HCO3- <=> ADP + Orthophosphate + Urea-1-carboxylate (R00774, EC 6.3.4.6). Catalysed by urea/guanidine carboxylase: KSE_50750.
* Urea-1-carboxylate => CO2. Urea-1-carboxylate + H2O <=> 2 CO2 + 2 Ammonia (R00005, EC 3.5.1.54). Catalysed by allophanate hydrolase: KSE_50740.
* Urea => Ammonia + HCO3-. Urea + 2 H2O <=> HCO3- + 2 Ammonia (R13420, EC 3.5.1.5). Catalysed by urease subunit alpha: ureC2 (KSE_19620), ureC1 (KSE_63560); urease subunit beta: ureB (KSE_63550); urease subunit gamma: ureA (KSE_63530); urease subunit gamma/beta: KSE_19610.
* 2-Oxoglutarate => L-Glutamate. L-Alanine + 2-Oxoglutarate <=> Pyruvate + L-Glutamate (R00258, EC 2.6.1.2). Catalysed by alanine-synthesizing transaminase: KSE_09110, KSE_19320, KSE_47640.
* 2-Oxoglutarate => L-Glutamate. L-Aspartate + 2-Oxoglutarate <=> Oxaloacetate + L-Glutamate (R00355, EC 2.6.1.1). Catalysed by aspartate aminotransferase: aspC (KSE_32080).

This pathway is Arginine biosynthesis - Kitasatospora setae.
KEGG pathway ksk00220
Class: Metabolism > Amino acid metabolism

[Modules complete in this genome]
* Ornithine biosynthesis, glutamate => ornithine (M00028)
* Arginine biosynthesis, ornithine => arginine (M00844)
* Ornithine-ammonia cycle (M00978)
